Chromatin organisation > post-translational histone modification > histone lysine methylation > class-I histone methyltransferase activities > PRC2 histone methylation complex > VRN/FIS/EMF core subcomplexes > catalytic component CLF/SWN/MEA
Allium sativum, MapMan bin assignment (PLAZA 5.0)

Identifier: 12.3.3.2.1.1.4
Parent bin: Chromatin organisation > post-translational histone modification > histone lysine methylation > class-I histone methyltransferase activities > PRC2 histone methylation complex > VRN/FIS/EMF core subcomplexes

Genes assigned to this bin (4):
Asa4G02930, Asa6G02134, Asa6G03276, Asa6G03437
